Pathway: Selenocompound metabolism - Nocardia iowensis
KEGG pathway nie00450
Organism: Nocardia iowensis (Prokaryotes > Bacteria > Actinomycetota > Nocardia)
Genes are placed on KEGG's reference pathway by orthology. The organism may not use every step.
Class: Metabolism > Metabolism of other amino acids

Reactions:
* L-Selenocysteine => L-Alanine + Hydrogen selenide. L-Selenocysteine + Reduced acceptor <=> Hydrogen selenide + L-Alanine + Acceptor (R03599, EC 4.4.1.16). Catalysed by cysteine desulfurase / selenocysteine lyase: KV110_18140, KV110_20325, KV110_27030.
* Selenate => Adenylyl selenate. ATP + Selenate <=> Diphosphate + Adenylyl selenate (R04929, EC 2.7.7.4). Catalysed by bifunctional enzyme CysN/CysC: cysC (KV110_19300); sulfate adenylyltransferase subunit 1: KV110_10035; sulfate adenylyltransferase subunit 2: KV110_10040, cysD (KV110_19305).
* Se-Methyl-L-selenocysteine => Methaneselenol. Se-Methyl-L-selenocysteine + H2O <=> Pyruvate + Ammonia + Methaneselenol (R09366, EC 4.4.1.1). Catalysed by cystathionine gamma-lyase: KV110_15490.
* L-Selenocysteine => L-Selenocystathionine. O-Phosphorylhomoserine + L-Selenocysteine <=> L-Selenocystathionine + Orthophosphate (R04944, EC 2.5.1.48). Catalysed by cystathionine gamma-synthase: KV110_35505.
* L-Selenocystathionine => Selenohomocysteine. L-Selenocystathionine + H2O <=> Selenohomocysteine + Ammonia + Pyruvate (R04941, EC 4.4.1.13). Catalysed by cysteine-S-conjugate beta-lyase: KV110_21845.
* Selenohomocysteine => L-Selenomethionine. Selenohomocysteine + 5-Methyltetrahydropteroyltri-L-glutamate <=> L-Selenomethionine + Tetrahydropteroyltri-L-glutamate (R09365, EC 2.1.1.13, 2.1.1.14). Catalysed by 5-methyltetrahydrofolate--homocysteine methyltransferase: metH (KV110_26285); 5-methyltetrahydropteroyltriglutamate--homocysteine methyltransferase: metE (KV110_30455), metE (KV110_38360).
* L-Selenomethionine => Methaneselenol. L-Selenomethionine + H2O <=> Methaneselenol + Ammonia + 2-Oxobutanoate (R04770, EC 4.4.1.1). Catalysed by cystathionine gamma-lyase: KV110_15490.
* L-Selenomethionine => Selenomethionyl-tRNA(Met). ATP + L-Selenomethionine + tRNA(Met) <=> AMP + Diphosphate + Selenomethionyl-tRNA(Met) (R04773, EC 6.1.1.10). Catalysed by methionyl-tRNA synthetase: metG (KV110_36375).
* L-Selenocysteine => L-Selenocystathionine. O-Succinyl-L-homoserine + L-Selenocysteine <=> L-Selenocystathionine + Succinate (R04946, EC 2.5.1.48). Catalysed by cystathionine gamma-synthase: KV110_35505.
* Selenite => Hydrogen selenide. Hydrogen selenide + 3 NADP+ + 3 H2O <=> Selenite + 3 NADPH + 5 H+ (R03596, EC 1.8.1.9). Catalysed by thioredoxin reductase (NADPH): KV110_38785, trxB (KV110_41225).
* Methylselenic acid => Methaneselenol. 2 NADPH + 2 H+ + Methylselenic acid <=> 2 NADP+ + 2 H2O + Methaneselenol (R09372, EC 1.8.1.9). Catalysed by thioredoxin reductase (NADPH): KV110_38785, trxB.
